Alanine and Aspartate Metabolism in Opitutus terrae PB90 1
Subsystem of EMBL GEMs Opitutus terrae PB90 1, a genome-scale metabolic model of Opitutus terrae PB90 1. It holds 7 reactions and 11 genes.
The model file names no subsystems; reactions are grouped by the subsystem or pathway that their identifiers have in BiGG, VMH, KEGG or MetaCyc, so a group may be only a fragment of its pathway.

1. Alanine racemase, EC 5.1.1.1
   L-Alanine ⇌ D-Alanine  (cytosol)
   Genes: WP_012375553.1

2. L-alanine transaminase, EC 2.6.1.2
   2-Oxoglutarate + L-Alanine ⇌ L-Glutamate + Pyruvate  (cytosol)
   Genes: WP_012375655.1 or WP_012375810.1

3. Aspartate transaminase, EC 2.6.1.1
   2-Oxoglutarate + L-Aspartate ⇌ L-Glutamate + Oxaloacetate  (cytosol)
   Genes: WP_012373890.1 or WP_012375810.1 or WP_012376544.1 or WP_012377405.1 or WP_044891527.1 or WP_083767660.1

4. L-asparaginase, EC 3.5.1.38
   L-Asparagine + H2O → L-Aspartate + Ammonium  (periplasm)
   Genes: WP_012373971.1

5. L-asparaginase, EC 3.5.1.38
   L-Asparagine + H2O → L-Aspartate + Ammonium  (cytosol)
   Genes: WP_012373971.1 or WP_012377093.1

6. Asparagine synthetase, EC 6.3.1.1
   L-Aspartate + ATP + Ammonium → AMP + L-Asparagine + H+ + Diphosphate  (cytosol)
   Genes: WP_012373971.1

7. L-aspartate oxidase, EC 1.4.3.2
   L-Aspartate + H2O + O2 → Hydrogen peroxide + Ammonium + Oxaloacetate  (cytosol)
   Genes: WP_012373613.1

Genes: WP_012375553.1, WP_012375655.1, WP_012375810.1, WP_012373971.1, WP_012377093.1, WP_012373613.1, WP_012373890.1, WP_012376544.1, WP_012377405.1, WP_044891527.1, WP_083767660.1